Pyruvate fermentation in Staphylococcus shinii

Class: Fermentation. Proteins placed by automatic annotation (unreviewed entries).

Sub-pathway: formate from pyruvate
Step 1 of 1: formate C-acetyltransferase (EC 2.3.1.54). Genes: pflB (BU112_13210, A0A418ICB3)
  formate + acetyl-CoA = pyruvate + CoA [RHEA:11844]
